Organism: Oryza glaberrima. Proteins placed by automatic annotation (unreviewed entries).

Sub-pathway: UDP-alpha-D-glucuronate from UDP-alpha-D-glucose
Step 1 of 1: UDP-glucose 6-dehydrogenase (EC 1.1.1.22). Genes: ORGLA03G0204300 (I1PCE7), LOC127767715 (I1PDB9), LOC127767044 (I1PFN6), LOC127757417 (I1R8Q1), LOC127756476 (I1R8Q2)
  UDP-alpha-D-glucose + 2 NAD(+) + H2O = UDP-alpha-D-glucuronate + 2 NADH + 3 H(+) [RHEA:23596]

Pathway: UDP-alpha-D-glucuronate biosynthesis (nucleotide-sugar biosynthesis) in Oryza glaberrima.
